Gluconeogenesis in Glaciibacter superstes SW19

Genome GCF_030866825.1 (Actinomycetota); 3 of 6 orthologous groups present.

- PpsA, Phosphoenolpyruvate synthase/pyruvate phosphate dikinase (COG0574; EC 2.7.9.1;EC 2.7.9.2): QU604_RS21415 (WP_308466628.1, 870 aa)
  pyruvate + phosphate + ATP = phosphoenolpyruvate + AMP + diphosphate + H(+); pyruvate + ATP + H2O = phosphoenolpyruvate + AMP + phosphate + 2 H(+)
- PckG, Phosphoenolpyruvate carboxykinase, GTP-dependent (COG1274; EC 4.1.1.32): QU604_RS06775 (WP_308468044.1, 617 aa)
  oxaloacetate + GTP = phosphoenolpyruvate + GDP + CO2
- SuhB, Archaeal fructose-1,6-bisphosphatase (COG0483; EC 3.1.3.11): QU604_RS14020 (WP_308465241.1, 269 aa), QU604_RS18320 (WP_308466042.1, 517 aa), QU604_RS18350 (WP_308466048.1, 276 aa), QU604_RS18820 (WP_308466134.1, 272 aa)
  beta-D-fructose 1,6-bisphosphate + H2O = beta-D-fructose 6-phosphate + phosphate
Not found in this genome: PckA (COG1866), Fbp (COG0158), FbpC (COG3855)
